One subsystem of EMBL GEMs Acetobacter okinawensis JCM 25146, a genome-scale metabolic model of Acetobacter okinawensis JCM 25146: 12 reactions and 5 genes.
The model file names no subsystems; reactions are grouped by the subsystem or pathway that their identifiers have in BiGG, VMH, KEGG or MetaCyc, so a group may be only a fragment of its pathway.

1. Murein D,D-carboxypeptidase (murein5p3p) (periplasm), EC 3.4.16.4
   H2O + Two linked disacharide pentapeptide and tripeptide murein units (uncrosslinked, middle of chain) → D-Alanine + Two linked disacharide tetrapeptide and tripeptide murein units (uncrosslinked, middle of chain)  (periplasm)
   Genes: WP_025825113.1 or WP_081774833.1

2. Murein L,D-carboxypeptidase (murein4p3p) (periplasm), EC 3.4.17.13
   H2O + Two linked disacharide tetrapeptide and tripeptide murein units (uncrosslinked, middle of chain) → D-Alanine + Two linked disacharide tripeptide murein units (uncrosslinked, middle of chain)  (periplasm)

3. Murein polymerizing transglycosylase
   2 Undecaprenyl-diphospho-N-acetylmuramoyl-(N-acetylglucosamine)-L-ala-D-glu-meso-2,6-diaminopimeloyl-D-ala-D-ala [cytosol] → 2 H+ [cytosol] + 2 Undecaprenyl diphosphate [cytosol] + Two linked disacharide pentapeptide murein units (uncrosslinked, middle of chain) [periplasm]
   Genes: WP_025827148.1

4. Murein crosslinking transpeptidase 1A:(A2pm->D-ala) (periplasm)
   Two linked disacharide pentapeptide murein units (uncrosslinked, middle of chain) → D-Alanine + Two disacharide linked murein units, pentapeptide crosslinked tetrapeptide (A2pm->D-ala) (middle of chain)  (periplasm)
   Genes: WP_025825373.1 or WP_025826470.1

5. Murein D,D-carboxypeptidase (murein5px4p) (periplasm), EC 3.4.16.4
   H2O + Two disacharide linked murein units, pentapeptide crosslinked tetrapeptide (A2pm->D-ala) (middle of chain) → D-Alanine + Two disacharide linked murein units, tetrapeptide corsslinked tetrapeptide (A2pm->D-ala) (middle of chain)  (periplasm)
   Genes: WP_025825113.1 or WP_081774833.1

6. Murein crosslinking transpeptidase 1B:(A2pm->A2pm) (periplasm)
   Two linked disacharide pentapeptide murein units (uncrosslinked, middle of chain) → D-Alanyl-D-alanine + Two disacharide linked murein units, pentapeptide corsslinked tripeptide (A2pm->A2pm) (middle of chain)  (periplasm)
   Genes: WP_025825373.1

7. Murein D,D-carboxypeptidase (murein5p5p) (periplasm), EC 3.4.16.4
   H2O + Two linked disacharide pentapeptide murein units (uncrosslinked, middle of chain) → D-Alanine + Two linked disacharide pentapeptide and tetrapeptide murein units (uncrosslinked, middle of chain)  (periplasm)
   Genes: WP_025825113.1 or WP_081774833.1

8. Murein D,D-carboxypeptidase (murein5p4p) (periplasm), EC 3.4.16.4
   H2O + Two linked disacharide pentapeptide and tetrapeptide murein units (uncrosslinked, middle of chain) → D-Alanine + Two linked disacharide tetrapeptide murein units (uncrosslinked, middle of chain)  (periplasm)
   Genes: WP_025825113.1 or WP_081774833.1

9. Murein L,D-carboxypeptidase (murein4p4p) (periplasm), EC 3.4.17.13
   H2O + Two linked disacharide tetrapeptide murein units (uncrosslinked, middle of chain) → D-Alanine + Two linked disacharide tetrapeptide and tripeptide murein units (uncrosslinked, middle of chain)  (periplasm)

10. Murein polymerizing transglycosylase 2 (three linked units)
   Undecaprenyl-diphospho-N-acetylmuramoyl-(N-acetylglucosamine)-L-ala-D-glu-meso-2,6-diaminopimeloyl-D-ala-D-ala [cytosol] + Two linked disacharide pentapeptide murein units (uncrosslinked, middle of chain) [periplasm] → H+ [cytosol] + Undecaprenyl diphosphate [cytosol] + Three linked disacharide pentapeptide murein units (uncrosslinked, middle of chain) [periplasm]

11. Murein crosslinking transpeptidase 1A:(A2pm->D-ala) (periplasm)
   Three linked disacharide pentapeptide murein units (uncrosslinked, middle of chain) → 2 D-Alanine + Three disacharide linked murein units (pentapeptide crosslinked tetrapeptide (A2pm->D-ala) tetrapeptide corsslinked tetrapeptide (A2pm->D-ala)) (middle of chain)  (periplasm)
   Genes: WP_025825373.1 or WP_025826470.1

12. Murein D,D-carboxypeptidase (murein5px4px4p) (periplasm), EC 3.4.16.4
   H2O + Three disacharide linked murein units (pentapeptide crosslinked tetrapeptide (A2pm->D-ala) tetrapeptide corsslinked tetrapeptide (A2pm->D-ala)) (middle of chain) → D-Alanine + Three disacharide linked murein units (tetrapeptide crosslinked tetrapeptide (A2pm->D-ala) & tetrapeptide corsslinked tetrapeptide (A2pm->D-ala)) (middle of chain)  (periplasm)
   Genes: WP_025825113.1 or WP_081774833.1

Subsystem: Murein Biosynthesis